UDP-alpha-D-xylose biosynthesis in Kryptolebias marmoratus

Class: Nucleotide-sugar biosynthesis. Proteins placed by automatic annotation (unreviewed entries).

Sub-pathway: UDP-alpha-D-xylose from UDP-alpha-D-glucuronate
Step 1 of 1: UDP-glucuronate decarboxylase (EC 4.1.1.35). Genes: ENSKMAG00000000837.1 (A0A3Q2ZC04)
  UDP-alpha-D-glucuronate + H(+) = UDP-alpha-D-xylose + CO2 [RHEA:23916]
